MapMan bin: Lipid metabolism > glycerolipid metabolism > phosphatidylserine biosynthesis > base-exchange pathway > base-exchange-type phosphatidylserine synthase
Species: Spirodela polyrhiza
Database: MapMan bin assignment (MapMan store resource 545)
Identifier: 5.2.6.1.1
Parent bin: Lipid metabolism > glycerolipid metabolism > phosphatidylserine biosynthesis > base-exchange pathway

Genes assigned to this bin (2):
- spipo18g0028900
- spipo19g0023800
